Lysine biosynthesis - Erythrobacter mangrovi
KEGG pathway emv00300
Organism: Erythrobacter mangrovi (Prokaryotes > Bacteria > Alphaproteobacteria > Erythrobacter)
Genes are placed on KEGG's reference pathway by orthology. The organism may not use every step.
Only part of this genome's gene assignments is listed here.
Class: Metabolism > Amino acid metabolism

Lysine biosynthesis, succinyl-DAP pathway, aspartate => lysine (module M00016, complete in this genome):
(1) L-Aspartate => 4-Phospho-L-aspartate. ATP + L-Aspartate <=> ADP + 4-Phospho-L-aspartate (R00480, EC 2.7.2.4). Catalysed by aspartate kinase: HQR01_13290.
(2) 4-Phospho-L-aspartate => L-Aspartate 4-semialdehyde. L-Aspartate 4-semialdehyde + Orthophosphate + NADP+ <=> 4-Phospho-L-aspartate + NADPH + H+ (R02291, EC 1.2.1.11). Catalysed by aspartate-semialdehyde dehydrogenase: HQR01_10770.
(3) L-Aspartate 4-semialdehyde => (2S,4S)-4-Hydroxy-2,3,4,5-tetrahydrodipicolinate. L-Aspartate 4-semialdehyde + Pyruvate <=> (2S,4S)-4-Hydroxy-2,3,4,5-tetrahydrodipicolinate + H2O (R10147, EC 4.3.3.7). Catalysed by 4-hydroxy-tetrahydrodipicolinate synthase: HQR01_11110.
(4) (2S,4S)-4-Hydroxy-2,3,4,5-tetrahydrodipicolinate => 2,3,4,5-Tetrahydrodipicolinate. 2,3,4,5-Tetrahydrodipicolinate + NAD+ + H2O <=> (2S,4S)-4-Hydroxy-2,3,4,5-tetrahydrodipicolinate + NADH + H+ (R04198, EC 1.17.1.8). Catalysed by 4-hydroxy-tetrahydrodipicolinate reductase: HQR01_14040. Alternatively: 2,3,4,5-Tetrahydrodipicolinate + NADP+ + H2O <=> (2S,4S)-4-Hydroxy-2,3,4,5-tetrahydrodipicolinate + NADPH + H+ (R04199, EC 1.17.1.8). Catalysed by 4-hydroxy-tetrahydrodipicolinate reductase: HQR01_14040.
(5) 2,3,4,5-Tetrahydrodipicolinate => N-Succinyl-2-L-amino-6-oxoheptanedioate. Succinyl-CoA + 2,3,4,5-Tetrahydrodipicolinate + H2O <=> CoA + N-Succinyl-2-L-amino-6-oxoheptanedioate (R04365, EC 2.3.1.117). Catalysed by 2,3,4,5-tetrahydropyridine-2,6-dicarboxylate N-succinyltransferase: dapD (HQR01_03445).
(6) N-Succinyl-2-L-amino-6-oxoheptanedioate <=> N-Succinyl-LL-2,6-diaminoheptanedioate. N-Succinyl-LL-2,6-diaminoheptanedioate + 2-Oxoglutarate <=> N-Succinyl-2-L-amino-6-oxoheptanedioate + L-Glutamate (R04475, EC 2.6.1.17). Catalysed by acetylornithine/N-succinyldiaminopimelate aminotransferase: HQR01_06425.
(7) N-Succinyl-LL-2,6-diaminoheptanedioate => LL-2,6-Diaminoheptanedioate. N-Succinyl-LL-2,6-diaminoheptanedioate + H2O <=> Succinate + LL-2,6-Diaminoheptanedioate (R02734, EC 3.5.1.18). Catalysed by succinyl-diaminopimelate desuccinylase: dapE (HQR01_14020).
(8) LL-2,6-Diaminoheptanedioate <=> meso-2,6-Diaminoheptanedioate (R02735, EC 5.1.1.7). Catalysed by diaminopimelate epimerase: HQR01_07505.
(9) meso-2,6-Diaminoheptanedioate => L-Lysine. meso-2,6-Diaminoheptanedioate <=> L-Lysine + CO2 (R00451, EC 4.1.1.20). Catalysed by diaminopimelate decarboxylase: lysA (HQR01_01110), HQR01_10130.

Further reactions:
meso-2,6-Diaminoheptanedioate => UDP-N-acetylmuramoyl-L-alanyl-gamma-D-glutamyl-meso-2,6-diaminopimelate. ATP + UDP-N-acetylmuramoyl-L-alanyl-D-glutamate + meso-2,6-Diaminoheptanedioate <=> ADP + Orthophosphate + UDP-N-acetylmuramoyl-L-alanyl-gamma-D-glutamyl-meso-2,6-diaminopimelate (R02788, EC 6.3.2.13). Catalysed by UDP-N-acetylmuramoyl-L-alanyl-D-glutamate--2,6-diaminopimelate ligase: HQR01_01430.
UDP-N-acetylmuramoyl-L-alanyl-gamma-D-glutamyl-meso-2,6-diaminopimelate => UDP-N-acetylmuramoyl-L-alanyl-D-glutamyl-6-carboxy-L-lysyl-D-alanyl-D-alanine. ATP + UDP-N-acetylmuramoyl-L-alanyl-gamma-D-glutamyl-meso-2,6-diaminopimelate + D-Alanyl-D-alanine <=> ADP + Orthophosphate + UDP-N-acetylmuramoyl-L-alanyl-D-glutamyl-6-carboxy-L-lysyl-D-alanyl-D-alanine (R04617, EC 6.3.2.10). Catalysed by UDP-N-acetylmuramoyl-tripeptide--D-alanyl-D-alanine ligase: HQR01_01425.
L-Homoserine <=> L-Aspartate 4-semialdehyde. L-Homoserine + NAD+ <=> L-Aspartate 4-semialdehyde + NADH + H+ (R01773, EC 1.1.1.3). Catalysed by homoserine dehydrogenase: HQR01_06275.
L-Homoserine <=> L-Aspartate 4-semialdehyde. L-Homoserine + NADP+ <=> L-Aspartate 4-semialdehyde + NADPH + H+ (R01775, EC 1.1.1.3). Catalysed by homoserine dehydrogenase: HQR01_06275.

Modules complete in this genome:
Lysine biosynthesis, succinyl-DAP pathway, aspartate => lysine (M00016)
